N-acetylmuramate degradation in Salegentibacter salinarum

Class: Amino-sugar metabolism. Proteins placed by automatic annotation (unreviewed entries).

Member: N-acetylmuramic acid 6-phosphate etherase (EC 4.2.1.126). Genes: murQ (APR41_01235, A0A2N0U3Q9), murQ (APR41_01150, A0A2N0U3Z4)
  N-acetyl-D-muramate 6-phosphate + H2O = N-acetyl-D-glucosamine 6-phosphate + (R)-lactate [RHEA:26410]
